Solute transport > carrier-mediated transport > BART superfamily > BASS family > 2-keto acid transporter (BAT)
Lupinus albus, MapMan bin assignment (PLAZA 5.0)

Identifier: 24.2.5.1.1
Parent bin: Solute transport > carrier-mediated transport > BART superfamily > BASS family

Genes assigned to this bin (5):
- Lalb_Chr01g0016271
- Lalb_Chr07g0178681
- Lalb_Chr09g0324591
- Lalb_Chr12g0197651
- Lalb_Chr19g0126141
